WNT5A-dependent internalization of FZD2, FZD5 and ROR2

Organism: Xenopus tropicalis
Source: Reactome R-XTR-5140745

Inferred computationally, by protein orthology, from the curated human pathway; names of forms and residue numbers follow that pathway's proteins.

PMID: 22101459, 19582886, 19910923, 17117926

Parent pathway: PCP/CE pathway

Steps in order:

Reaction 1: WNT5A binds FZD and ROR receptors
N4GlycoAsn-PalmS WNT5A(36-380) [extracellular region] + FZD2/FZD5/ROR2 [plasma membrane] => WNT5A:FZDs/ROR [plasma membrane]
Where:
  N4GlycoAsn-PalmS WNT5A(36-380): with N4-glycosyl-L-asparagine, O-palmitoleyl-L-serine at 244
  FZD2/FZD5/ROR2 = any of FZD2, FZD5, ROR2, ROR1
  WNT5A:FZDs/ROR = complex of N4GlycoAsn-PalmS WNT5A(36-380), FZD2/FZD5/ROR2
PMID: 22101459, 19910923, 17117926
Follows, from another pathway: secretion of WNT ligands (in WNT ligand biogenesis and trafficking)
Next: step 2

Reaction 2: FZD2, FZD5 and ROR2 are internalized in a WNT5A and clathrin-dependent manner
WNT5A:FZDs/ROR [plasma membrane] => WNT5A:FZDs/ROR [clathrin-coated endocytic vesicle membrane]
Activators (+): clathrin:AP-2 [plasma membrane]
Where:
  clathrin:AP-2 = complex of 3 CLTC:3 CLC triskelion, AP-2 Complex
  3 CLTC:3 CLC triskelion = complex of 3 CLTC, 3 Clathrin light chains
  Clathrin light chains = any of CLTA, CLTB
  AP-2 Complex = complex of AP2B1, AP2A1, AP2M1, Ghost homologue of AP2S1
PMID: 19582886, 19910923

Participating genes (11): ap2a1, ap2b1, ap2m1, clta, cltb, cltc, fzd2, fzd5, ror1, ror2, wnt5a